Organism: Asparagus officinalis
Source: MapMan bin assignment (PLAZA 5.0)

Oleoyl-ACP thioesterase (2):
evm.TU.AsparagusV1_04.1359.V1.1 evm.TU.AsparagusV1_10.507.V1.1

Palmitoyl-ACP thioesterase (4):
evm.TU.AsparagusV1_01.2001.V1.1, evm.TU.AsparagusV1_10.473.V1.1, evm.TU.AsparagusV1_08.640.V1.1, evm.TU.AsparagusV1_03.3027.V1.1

MapMan bin: Lipid metabolism > fatty acid biosynthesis > plastidial fatty acid synthase (ptFAS) system > termination of fatty acid chains
Identifier: 5.1.4.7
Parent bin: Lipid metabolism > fatty acid biosynthesis > plastidial fatty acid synthase (ptFAS) system
Child terms with annotated genes: Lipid metabolism > fatty acid biosynthesis > plastidial fatty acid synthase (ptFAS) system > termination of fatty acid chains > oleoyl-ACP thioesterase (FATA) (2); Lipid metabolism > fatty acid biosynthesis > plastidial fatty acid synthase (ptFAS) system > termination of fatty acid chains > palmitoyl-ACP thioesterase (FATB) (4)
